1,4-dihydroxy-2-naphthoate biosynthesis in Kytococcus schroeteri

Class: Quinol/quinone metabolism. Proteins placed by automatic annotation (unreviewed entries).

Sub-pathway: 1,4-dihydroxy-2-naphthoate from chorismate
Step 2 of 7: 2-succinyl-5-enolpyruvyl-6-hydroxy-3-cyclohexene-1-carboxylic-acid synthase (EC 2.2.1.9). Genes: menD (CYJ76_02965, A0A2I1PCC0)
  isochorismate + 2-oxoglutarate + H(+) = 5-enolpyruvoyl-6-hydroxy-2-succinyl-cyclohex-3-ene-1-carboxylate + CO2 [RHEA:25593]
Step 4 of 7: o-succinylbenzoate synthase (EC 4.2.1.113). Genes: menC (CYJ76_07915, A0A2I1P9P5)
  (1R,6R)-6-hydroxy-2-succinyl-cyclohexa-2,4-diene-1-carboxylate = 2-succinylbenzoate + H2O [RHEA:10196]
Step 6 of 7: 1,4-dihydroxy-2-naphthoyl-CoA synthase (EC 4.1.3.36). Genes: menB (CYJ76_03485, A0A2I1PBY1)
  2-succinylbenzoyl-CoA + H(+) = 1,4-dihydroxy-2-naphthoyl-CoA + H2O [RHEA:26562]
